Organism: Chenopodium quinoa
Source: MapMan bin assignment (MapMan store resource 546)

Genes assigned to this bin (8):
aur62019604-ra, aur62037449-ra, aur62012176-ra, aur62038781-ra, aur62003172-ra, aur62037576-ra, aur62022812-ra, aur62007989-ra

MapMan bin: Multi-process regulation > ROP-GTPase regulatory system > ROP GTPase effector activities > GTPase effector (BDR)
Identifier: 27.5.5.3
Parent bin: Multi-process regulation > ROP-GTPase regulatory system > ROP GTPase effector activities
